Organism: Exiguobacterium sp. AT1b. Proteins placed by automatic annotation (unreviewed entries).

Sub-pathway: IMP from 5-formamido-1-(5-phospho-D-ribosyl)imidazole-4-carboxamide
Step 1 of 1: IMP cyclohydrolase (EC 3.5.4.10); phosphoribosylaminoimidazolecarboxamide formyltransferase (EC 2.1.2.3). Genes: purH (EAT1b_2233, C4L2A3)
  IMP + H2O = 5-formamido-1-(5-phospho-D-ribosyl)imidazole-4-carboxamide [RHEA:18445]
  (6R)-10-formyltetrahydrofolate + 5-amino-1-(5-phospho-beta-D-ribosyl)imidazole-4-carboxamide = 5-formamido-1-(5-phospho-D-ribosyl)imidazole-4-carboxamide + (6S)-5,6,7,8-tetrahydrofolate [RHEA:22192]

Sub-pathway: N(1)-(5-phospho-D-ribosyl)glycinamide from 5-phospho-alpha-D-ribose 1-diphosphate
Step 1 of 2: amidophosphoribosyltransferase (EC 2.4.2.14). Genes: purF (EAT1b_2230, C4L2A0)
  5-phospho-beta-D-ribosylamine + L-glutamate + diphosphate = 5-phospho-alpha-D-ribose 1-diphosphate + L-glutamine + H2O [RHEA:14905]
Step 2 of 2: phosphoribosylamine--glycine ligase (EC 6.3.4.13). Genes: purD (EAT1b_2234, C4L2A4)
  5-phospho-beta-D-ribosylamine + glycine + ATP = N(1)-(5-phospho-beta-D-ribosyl)glycinamide + ADP + phosphate + H(+) [RHEA:17453]

Sub-pathway: N(2)-formyl-N(1)-(5-phospho-D-ribosyl)glycinamide from N(1)-(5-phospho-D-ribosyl)glycinamide (10-formyl THF route)
Step 1 of 1: phosphoribosylglycinamide formyltransferase 1 (EC 2.1.2.2). Genes: purN (EAT1b_2232, C4L2A2)
  N(1)-(5-phospho-beta-D-ribosyl)glycinamide + (6R)-10-formyltetrahydrofolate = N(2)-formyl-N(1)-(5-phospho-beta-D-ribosyl)glycinamide + (6S)-5,6,7,8-tetrahydrofolate + H(+) [RHEA:15053]

Sub-pathway: 5-amino-1-(5-phospho-D-ribosyl)imidazole from N(2)-formyl-N(1)-(5-phospho-D-ribosyl)glycinamide
Step 1 of 2: phosphoribosylformylglycinamidine synthase (EC 6.3.5.3). Genes: purS (EAT1b_2227, C4L297)
  N(2)-formyl-N(1)-(5-phospho-beta-D-ribosyl)glycinamide + L-glutamine + ATP + H2O = 2-formamido-N(1)-(5-O-phospho-beta-D-ribosyl)acetamidine + L-glutamate + ADP + phosphate + H(+) [RHEA:17129]

Sub-pathway: 5-amino-1-(5-phospho-D-ribosyl)imidazole-4-carboxylate from 5-amino-1-(5-phospho-D-ribosyl)imidazole (N5-CAIR route)
Step 1 of 2: 5-(carboxyamino)imidazole ribonucleotide synthase (EC 6.3.4.18). Genes: purK (EAT1b_2224, C4L294)
  5-amino-1-(5-phospho-beta-D-ribosyl)imidazole + hydrogencarbonate + ATP = 5-carboxyamino-1-(5-phospho-D-ribosyl)imidazole + ADP + phosphate + 2 H(+) [RHEA:19317]
Step 2 of 2: 5-(carboxyamino)imidazole ribonucleotide mutase (EC 5.4.99.18). Genes: purE (EAT1b_2223, C4L293)
  5-carboxyamino-1-(5-phospho-D-ribosyl)imidazole + H(+) = 5-amino-1-(5-phospho-D-ribosyl)imidazole-4-carboxylate [RHEA:13193]

Sub-pathway: 5-amino-1-(5-phospho-D-ribosyl)imidazole-4-carboxamide from 5-amino-1-(5-phospho-D-ribosyl)imidazole-4-carboxylate
Step 2 of 2: adenylosuccinate lyase (EC 4.3.2.2). Genes: EAT1b_2225 (C4L295)
  (2S)-2-[5-amino-1-(5-phospho-beta-D-ribosyl)imidazole-4-carboxamido]succinate = 5-amino-1-(5-phospho-beta-D-ribosyl)imidazole-4-carboxamide + fumarate [RHEA:23920]
  N(6)-(1,2-dicarboxyethyl)-AMP = fumarate + AMP [RHEA:16853]

Pathway: IMP biosynthesis via de novo pathway (purine metabolism) in Exiguobacterium sp. AT1b.
